Organism: Keratinibaculum paraultunense KD-1, genome GCF_016767175.1 (Tissierellia); 10 of 18 orthologous groups of one pathway present.

- Pgi, Glucose-6-phosphate isomerase (COG0166; EC 5.3.1.9): JL105_RS09975 (WP_132028261.1, 435 aa)
  alpha-D-glucose 6-phosphate = beta-D-fructose 6-phosphate
- PfkA, 6-phosphofructokinase, ATP- or PPi-dependent (COG0205; EC 2.7.1.11;EC 2.7.1.90): JL105_RS07820 (WP_132027947.1, 319 aa)
  beta-D-fructose 6-phosphate + ATP = beta-D-fructose 1,6-bisphosphate + ADP + H(+); beta-D-fructose 6-phosphate + diphosphate = beta-D-fructose 1,6-bisphosphate + phosphate + H(+)
- RbsK, 6-phosphofructokinase, ribokinase family (COG0524; EC 2.7.1.11): JL105_RS06310 (WP_132028834.1, 362 aa)
  beta-D-fructose 6-phosphate + ATP = beta-D-fructose 1,6-bisphosphate + ADP + H(+)
- Fba, Fructose bisphosphate aldolase, class II (COG0191; EC 4.1.2.13): JL105_RS08385 (WP_132028148.1, 283 aa)
  beta-D-fructose 1,6-bisphosphate = D-glyceraldehyde 3-phosphate + dihydroxyacetone phosphate
- TpiA, Triosephosphate isomerase (COG0149; EC 5.3.1.1): JL105_RS02775 (WP_132026451.1, 249 aa)
  D-glyceraldehyde 3-phosphate = dihydroxyacetone phosphate
- GapA, Glyceraldehyde-3-phosphate dehydrogenase (COG0057; EC 1.2.1.12): JL105_RS02765 (WP_132026447.1, 334 aa)
  D-glyceraldehyde 3-phosphate + phosphate + NAD(+) = (2R)-3-phospho-glyceroyl phosphate + NADH + H(+)
- Pgk, 3-phosphoglycerate kinase (COG0126; EC 2.7.2.3): JL105_RS02770 (WP_132026449.1, 397 aa)
  (2R)-3-phosphoglycerate + ATP = (2R)-3-phospho-glyceroyl phosphate + ADP
- GpmI, Phosphoglycerate mutase, BPG-independent (COG0696; EC 5.4.2.12): JL105_RS02780 (WP_132026453.1, 510 aa)
  (2R)-2-phosphoglycerate = (2R)-3-phosphoglycerate
- Eno, Enolase (COG0148; EC 4.2.1.11): JL105_RS02785 (WP_132026455.1, 430 aa)
  (2R)-2-phosphoglycerate = phosphoenolpyruvate + H2O
- PykF, Pyruvate kinase (COG0469; EC 2.7.1.40): JL105_RS07815 (WP_132027945.1, 585 aa)
  pyruvate + ATP = phosphoenolpyruvate + ADP + H(+)
Not found in this genome: Glk (COG0837), Hxk (COG5026), OxdD (COG2140), Pfk2 (COG4809), Fba1 (COG3588), FbaB (COG1830), GpmA (COG0588), ApgM (COG3635)

Pathway or system: Glycolysis.
